Organism: Mus musculus (translated from human by orthology)
Evidence: text mining, prediction, high-throughput screens or automatic expansion of pathway diagrams; not curated as such by hand

Text-mined or predicted regulation:
1. Nfkb1 (Nuclear factor NF-kappa-B p105 subunit) induces transcription of [this gene product] [ENCODE-proximal, ExTRI; PMID 15749903]
2. Transcription factors without a cited paper, each regulates transcription of [this gene product]: Ctcf, E2f4, Egr1, Ets1, Hnf4a, Stat1, Tfap2c [PAZAR, DoRothEA confidence D]; Pax5 [ENCODE-proximal]; Sox9 [ReMap, DoRothEA confidence D]

Target: Nfkbid
Identifier: Q2TB02
Protein name: NF-kappa-B inhibitor delta